Organism: Streptomyces noursei. Proteins placed by automatic annotation (unreviewed entries).

Sub-pathway: (4-hydroxyphenyl)pyruvate from prephenate (NAD(+) route)
Step 1 of 1: prephenate dehydrogenase (EC 1.3.1.12). Genes: AOB60_13605 (A0A2N8PKU9)
  prephenate + NAD(+) = 3-(4-hydroxyphenyl)pyruvate + CO2 + NADH [RHEA:13869]

Pathway: L-tyrosine biosynthesis (amino-acid biosynthesis) in Streptomyces noursei.
